EMBL GEMs Brevundimonas aveniformis DSM 17977: Oxidative Phosphorylation
Organism: Brevundimonas aveniformis DSM 17977
17 reactions and 20 genes.
The model file names no subsystems; reactions are grouped by the subsystem or pathway that their identifiers have in BiGG, VMH, KEGG or MetaCyc, so a group may be only a fragment of its pathway.

1. CYO1b
   0.5 O2 + 2 Ferrocytochrome c C42H53FeN8O6S2 => H2O + 2 Ferricytochrome c  (cytosol)
   Genes: WP_029086496.1 and WP_029086498.1 and WP_035303579.1 and WP_084169144.1

2. Glucose dehydrogenase (ubiquinone-8 as acceptor)
   Ubiquinone-8 [cytosol] + D-Glucose [extracellular space] + H2O [extracellular space] => Ubiquinol-8 [cytosol] + D-Gluconate [extracellular space] + H+ [extracellular space]
   Genes: WP_084169237.1

3. Glucose dehydrogenase (ubiquinone-8 as acceptor) (periplasm)
   Ubiquinone-8 [cytosol] + D-Glucose [periplasm] + H2O [periplasm] => Ubiquinol-8 [cytosol] + D-Gluconate [periplasm] + H+ [periplasm]
   Genes: WP_029086983.1 or WP_084169237.1

4. NADH dehydrogenase (ubiquinone-8 )
   H+ + Nicotinamide adenine dinucleotide - reduced + Ubiquinone-8 => Nicotinamide adenine dinucleotide + Ubiquinol-8  (cytosol)
   Genes: WP_029087264.1

5. NADPH Quinone Reductase (Ubiquinone-8)
   H+ + Nicotinamide adenine dinucleotide phosphate - reduced + Ubiquinone-8 => Nicotinamide adenine dinucleotide phosphate + Ubiquinol-8  (cytosol)
   Genes: WP_029086017.1

6. NAD transhydrogenase, EC 1.6.1.3
   Nicotinamide adenine dinucleotide + Nicotinamide adenine dinucleotide phosphate - reduced => Nicotinamide adenine dinucleotide - reduced + Nicotinamide adenine dinucleotide phosphate  (cytosol)
   Genes: WP_029086376.1 and WP_029086380.1

7. Nitrate reductase (Ubiquinol-8)
   2 H+ [cytosol] + Nitrate [cytosol] + Ubiquinol-8 [cytosol] => H2O [cytosol] + Nitrite [cytosol] + Ubiquinone-8 [cytosol] + 2 H+ [extracellular space]
   Genes: WP_029085814.1 and WP_029085815.1 and WP_029085816.1 and WP_029085817.1

8. Nitrate reductase (Ubiquinol-8) (periplasm)
   2 H+ [cytosol] + Nitrate [cytosol] + Ubiquinol-8 [cytosol] => H2O [cytosol] + Nitrite [cytosol] + Ubiquinone-8 [cytosol] + 2 H+ [periplasm]
   Genes: WP_029085814.1 and WP_029085815.1 and WP_029085816.1 and WP_029085817.1

9. QRr
   H+ + Nicotinamide adenine dinucleotide phosphate - reduced + Ubiquinone => Nicotinamide adenine dinucleotide phosphate + Ubiquinol  (cytosol)
   Genes: WP_029086201.1

10. Tetrathionate Dehydrogenase ubiquinone 8  periplasm
   Ubiquinol-8 [cytosol] + Tetrathionate [periplasm] => Ubiquinone-8 [cytosol] + 2 H+ [periplasm] + 2 Thiosulfate [periplasm]

11. NAD(P) transhydrogenase, EC 1.6.1.1
   Nicotinamide adenine dinucleotide - reduced [cytosol] + Nicotinamide adenine dinucleotide phosphate [cytosol] + 2 H+ [extracellular space] => 2 H+ [cytosol] + Nicotinamide adenine dinucleotide [cytosol] + Nicotinamide adenine dinucleotide phosphate - reduced [cytosol]
   Genes: WP_029086376.1 and WP_029086380.1

12. NAD(P) transhydrogenase (periplasm), EC 1.6.1.1
   Nicotinamide adenine dinucleotide - reduced [cytosol] + Nicotinamide adenine dinucleotide phosphate [cytosol] + 2 H+ [periplasm] => 2 H+ [cytosol] + Nicotinamide adenine dinucleotide [cytosol] + Nicotinamide adenine dinucleotide phosphate - reduced [cytosol]
   Genes: WP_029086376.1 and WP_029086380.1

13. Thioredoxin reductase (NADPH), EC 1.8.1.9
   H+ + Nicotinamide adenine dinucleotide phosphate - reduced + Oxidized thioredoxin => Nicotinamide adenine dinucleotide phosphate + Reduced thioredoxin  (cytosol)
   Genes: WP_029086604.1 or WP_029087883.1 or WP_035303592.1 or (WP_029086604.1 and WP_029087883.1) or (WP_029086704.1 and WP_029087883.1)

14. NADH dehydrogenase (menaquinone-8 & 0 protons)
   H+ + Menaquinone 8 + Nicotinamide adenine dinucleotide - reduced => Menaquinol 8 + Nicotinamide adenine dinucleotide  (cytosol)
   Genes: WP_029087212.1

15. Nitrate reductase (Menaquinol-8)
   2 H+ [cytosol] + Menaquinol 8 [cytosol] + Nitrate [cytosol] => H2O [cytosol] + Menaquinone 8 [cytosol] + Nitrite [cytosol] + 2 H+ [extracellular space]
   Genes: WP_029085814.1 and WP_029085815.1 and WP_029085816.1 and WP_029085817.1

16. NADPH Quinone Reductase (Menaquinone-8)
   H+ + Menaquinone 8 + Nicotinamide adenine dinucleotide phosphate - reduced => Menaquinol 8 + Nicotinamide adenine dinucleotide phosphate  (cytosol)
   Genes: WP_029087212.1

17. Nitrate reductase (Menaquinol-8) (periplasm)
   2 H+ [cytosol] + Menaquinol 8 [cytosol] + Nitrate [cytosol] => H2O [cytosol] + Menaquinone 8 [cytosol] + Nitrite [cytosol] + 2 H+ [periplasm]
   Genes: WP_029085814.1 and WP_029085815.1 and WP_029085816.1 and WP_029085817.1